MapMan bin: Cell wall organisation > hemicellulose > xylan > modification and degradation
Species: Populus trichocarpa
Database: MapMan bin assignment (PLAZA 5.0)
Identifier: 21.2.2.2
Parent bin: Cell wall organisation > hemicellulose > xylan
Child terms with annotated genes: Cell wall organisation > hemicellulose > xylan > modification and degradation > O-acetyltransferase (RWA) (4); Cell wall organisation > hemicellulose > xylan > modification and degradation > xylan O-acetyltransferase (XOAT) (13); Cell wall organisation > hemicellulose > xylan > modification and degradation > glucuronoxylan 4-O-methyltransferase (4); Cell wall organisation > hemicellulose > xylan > modification and degradation > endo-beta-1,4-xylanase (2)

Cell wall organisation > hemicellulose > xylan > modification and degradation > O-acetyltransferase (RWA) (4):
LOC7471096, LOC7471833, LOC7485844, LOC7496813

Cell wall organisation > hemicellulose > xylan > modification and degradation > xylan O-acetyltransferase (XOAT) (13):
LOC7494503 LOC7472447 LOC7466087 LOC7474426 LOC7460398 LOC7459108 LOC7474410 LOC7460399 LOC7494598 LOC7494505 LOC7494507 LOC7474427 LOC7490322

Cell wall organisation > hemicellulose > xylan > modification and degradation > glucuronoxylan 4-O-methyltransferase (4):
LOC18098343, LOC18104325, LOC18111132, LOC7455267

Cell wall organisation > hemicellulose > xylan > modification and degradation > endo-beta-1,4-xylanase (2):
LOC7472627, LOC18096263
